Pyridoxal phosphate biosynthesis in Thermoflexus hugenholtzii

Genome GCF_018771565.1 (Chloroflexota); 3 of 8 orthologous groups present.

- PdxB, 4-phosphoerythronate dehydrogenase (COG1052; EC 1.1.1.290): KNN16_RS08335 (WP_299288843.1, 329 aa)
  4-phospho-D-erythronate + NAD(+) = (R)-3-hydroxy-2-oxo-4-phosphooxybutanoate + NADH + H(+)
- SNZ1, Pyridoxal 5'-phosphate synthase subunit PdxS (COG0214; EC 4.3.3.6): KNN16_RS08945 (WP_088571443.1, 299 aa)
  aldehydo-D-ribose 5-phosphate + D-glyceraldehyde 3-phosphate + L-glutamine = pyridoxal 5'-phosphate + L-glutamate + phosphate + 3 H2O + H(+)
- SNZ2, Pyridoxal 5'-phosphate synthase subunit PdxT (glutamine amidotransferase) (COG0311; EC 4.3.3.6): KNN16_RS08940 (WP_299286064.1, 197 aa)
  aldehydo-D-ribose 5-phosphate + D-glyceraldehyde 3-phosphate + L-glutamine = pyridoxal 5'-phosphate + L-glutamate + phosphate + 3 H2O + H(+)
Not found in this genome: dxs (COG1154), pdxA (COG1995), pdxJ (COG0854), pdxK (COG2240), pdxH (COG0259)
